Organism: Pseudarthrobacter sulfonivorans. Proteins placed by automatic annotation (unreviewed entries).

Sub-pathway: (S)-allantoin from urate
Step 1 of 3: factor independent urate hydroxylase (EC 1.7.3.3). Genes: AU252_13710 (A0A0U3RFD8)
  urate + O2 + H2O = 5-hydroxyisourate + H2O2 [RHEA:21368]

Pathway: urate degradation (purine metabolism) in Pseudarthrobacter sulfonivorans.
